# Mucin type O-glycan biosynthesis - Bacillus rossius redtenbacheri
KEGG pathway bror00512
Organism: Bacillus rossius redtenbacheri (Eukaryotes > Animals > Insects > other Insecta)
Genes are placed on KEGG's reference pathway by orthology. The organism may not use every step.
Class: Metabolism > Glycan biosynthesis and metabolism

O-glycans are a class of glycans that modify serine or threonine residues of proteins. Biosynthesis of O-glycans starts from the transfer of N-acetylgalactosamine (GalNAc) to serine or threonine. The first GalNAc may be extended with sugars including galactose, N-acetylglucosamine, fucose, or sialic acid, but not mannose, glucose, or xylose. Depending on the sugars added, there are four common O-glycan core structures, cores 1 through 4, and an additional four, cores 5 though 8. Mucins are highly O-glycosylated glycoproteins ubiquitous in mucous secretions on cell surfaces and in body fluids. Mucin O-glycans can be branched, and many sugars or groups of sugars are antigenic. Important modifications of mucin O-glycans include O-acetylation of sialic acid and O-sulfation of galactose and N-acetylglucosamine.

## Reactions
[Protein]-L-serine + UDP-N-acetyl-D-galactosamine => Tn antigen. UDP-N-acetyl-D-galactosamine + [Protein]-L-serine <=> UDP + Tn antigen (R05907, EC 2.4.1.41). Catalysed by polypeptide N-acetylgalactosaminyltransferase: 134529894, Pgant2 (134530457), Pgant35A (134531746), 134532728, 134533919, Pgant5 (134533922), Pgant6 (134536724), Pgant9 (134539021), Pgant7 (134542065).
Tn antigen => Thomsen-Friedenreich antigen. UDP-D-galactose + Tn antigen <=> UDP + Thomsen-Friedenreich antigen (R05908, EC 2.4.1.122). Catalysed by glycoprotein-N-acetylgalactosamine 3-beta-galactosyltransferase: 134536904, 134537022.
